AGORA2 Paeniclostridium sordellii UMC4401, a genome-scale metabolic model of Paeniclostridium sordellii UMC4401: subsystems with one or two reactions
Reactions are grouped by the subsystem they have in other AGORA2 strains.

1. 3-oxoadipyl-CoA thiolase, EC 2.3.1.174
   CoA + 3-Oxoadipyl-CoA -> Acetyl-CoA + Succinyl-CoA  (cytoplasm)
Subsystem: Benzoate degradation

1. 5 carboxy 2 oxohept 3 enedioate decarboxylation, EC 4.1.1.68
   5-Carboxy-2-oxohept-3-enedioate + H+ -> 2-Hydroxyhepta-2-4-dienedioate + CO2  (cytoplasm)
   Genes: Paeniclostridium_sordellii_UMC4401__.RAST.CDS.1054
2. Tyrosine Transaminase, EC 2.6.1.1, 2.6.1.5, 2.6.1.57, 2.6.1.9
   2-Oxoglutarate + L-tyrosine <-> 3-(4-hydroxyphenyl)pyruvate + L-glutamate  (cytoplasm)
   Genes: Paeniclostridium_sordellii_UMC4401__.RAST.CDS.2328 or Paeniclostridium_sordellii_UMC4401__.RAST.CDS.2162 or Paeniclostridium_sordellii_UMC4401__.RAST.CDS.1665 or Paeniclostridium_sordellii_UMC4401__.RAST.CDS.2861 or Paeniclostridium_sordellii_UMC4401__.RAST.CDS.2833 or Paeniclostridium_sordellii_UMC4401__.RAST.CDS.2619 or Paeniclostridium_sordellii_UMC4401__.RAST.CDS.72 or Paeniclostridium_sordellii_UMC4401__.RAST.CDS.1984 or Paeniclostridium_sordellii_UMC4401__.RAST.CDS.2328
Subsystem: Tyrosine metabolism

1. L-arabinitol:NADP oxidoreductase, EC 1.1.1.21
   L-arabinitol + NADP+ <-> L-arabinose + H+ + NADPH  (cytoplasm)
   Genes: Paeniclostridium_sordellii_UMC4401__.RAST.CDS.177
Subsystem: Pentose and glucuronate interconversions

1. Acetyl Coenzyme A C-Acetyltransferase, EC 2.3.1.9
   2 Acetyl-CoA <-> Acetoacetyl-CoA + CoA  (cytoplasm)
2. Tryptophanase (L-tryptophan) irreversible
   H2O + L-tryptophan -> Indole + Ammonium + Pyruvate  (cytoplasm)
   Genes: Paeniclostridium_sordellii_UMC4401__.RAST.CDS.370
Subsystem: Tryptophan metabolism

1. Acetyl Coenzyme A Acp Transacylase, EC 2.3.1.38
   acyl carrier protein + Acetyl-CoA <-> Acetyl-ACP + CoA  (cytoplasm)
   Genes: Paeniclostridium_sordellii_UMC4401__.RAST.CDS.2400 and Paeniclostridium_sordellii_UMC4401__.RAST.CDS.2405
2. Malonyl Coenzyme A-Acp Transacylase, EC 2.3.1.85
   acyl carrier protein + Malonyl-CoA <-> CoA + Malonyl-[acyl-carrier protein]  (cytoplasm)
   Genes: Paeniclostridium_sordellii_UMC4401__.RAST.CDS.2403
Subsystem: Fatty acid oxidation

1. Alanyl Aminopeptidase (Cys-Gly), EC 3.4.11.1, 3.4.11.2, 3.4.11.23, 3.4.13.-, 3.4.13.18
   L-cysteinylglycine + H2O -> L-cysteine + Glycine  (cytoplasm)
   Genes: Paeniclostridium_sordellii_UMC4401__.RAST.CDS.3471 or Paeniclostridium_sordellii_UMC4401__.RAST.CDS.837 or Paeniclostridium_sordellii_UMC4401__.RAST.CDS.1693 or Paeniclostridium_sordellii_UMC4401__.RAST.CDS.274 or Paeniclostridium_sordellii_UMC4401__.RAST.CDS.2352 or Paeniclostridium_sordellii_UMC4401__.RAST.CDS.3096 or Paeniclostridium_sordellii_UMC4401__.RAST.CDS.1447
2. Gamma-glutamyltransferase, EC 2.3.2.2
   L-cysteinylglycine + L-glutamate -> Reduced glutathione + H2O  (cytoplasm)
Subsystem: Glutathione metabolism

1. NG,NG-Dimethyl-L-arginine dimethylamidohydrolase, EC 3.5.3.18
   NG,NG-Dimethyl-L-arginine + H2O <-> L-citrulline + Dimethylamine  (cytoplasm)
   Genes: Paeniclostridium_sordellii_UMC4401__.RAST.CDS.1379
2. Peptide-methionine thioredoxin-disulfide S-oxidoreductase
   H2O + Peptide-L-methionine + Oxidized thioredoxin <-> Peptide-L-methionine (R)-S-oxide + Reduced thioredoxin  (cytoplasm)
   Genes: Paeniclostridium_sordellii_UMC4401__.RAST.CDS.2647
Subsystem: Others

1. Sulfite reductase (ferredoxin), EC 1.8.7.1
   3 Oxidized ferredoxin + 3 H2O + Hydrogen sulfide <-> 3 Reduced ferredoxin + 2 H+ + Sulfite  (cytoplasm)
   Genes: Paeniclostridium_sordellii_UMC4401__.RAST.CDS.1780
2. Thioredoxin reductase (EC 1.8.1.9)
   H+ + NADPH + Oxidized thioredoxin <-> NADP+ + Reduced thioredoxin  (cytoplasm)
   Genes: Paeniclostridium_sordellii_UMC4401__.RAST.CDS.2057 or Paeniclostridium_sordellii_UMC4401__.RAST.CDS.2300 or Paeniclostridium_sordellii_UMC4401__.RAST.CDS.15
Subsystem: Sulfur metabolism

1. glutamyl-tRNA reductase, EC 1.2.1.70
   L-Glutamyl-tRNA(Glu) + H+ + NADPH -> L-Glutamate 1-semialdehyde + NADP+ + tRNA (Glu)  (cytoplasm)
   Genes: Paeniclostridium_sordellii_UMC4401__.RAST.CDS.3440
2. Glutamyl-tRNA synthetase, EC 6.1.1.17
   ATP + L-glutamate + tRNA (Glu) -> AMP + L-Glutamyl-tRNA(Glu) + Diphosphate  (cytoplasm)
   Genes: Paeniclostridium_sordellii_UMC4401__.RAST.CDS.30
Subsystem: tRNA Charging

1. GTP Cyclohydrolase I, EC 3.5.4.16
   GTP + H2O -> 7,8-dihydroneopterin 3-triphosphate(4-) + Formate + H+  (cytoplasm)
   Genes: Paeniclostridium_sordellii_UMC4401__.RAST.CDS.914
Subsystem: Tetrahydrobiopterin metabolism

1. Carboxylic Acid Dissociation, EC 4.2.1.1
   CO2 + H2O <-> H+ + Bicarbonate  (cytoplasm)
   Genes: Paeniclostridium_sordellii_UMC4401__.RAST.CDS.2655
Subsystem: Miscellaneous

1. Spore photoproduct lyase (EC 4.1.99.-)
   2-Methylnaphthalene + Fumarate -> Naphthyl-2-methyl-succinic acid  (cytoplasm)
   Genes: Paeniclostridium_sordellii_UMC4401__.RAST.CDS.641
Subsystem: Naphthalene degradation

1. Oxaloacetate Decarboxylase, EC 1.1.1.38, 1.1.1.40, 4.1.1.-, 4.1.1.3
   H+ + Oxaloacetate -> CO2 + Pyruvate  (cytoplasm)
   Genes: Paeniclostridium_sordellii_UMC4401__.RAST.CDS.2067 or Paeniclostridium_sordellii_UMC4401__.RAST.CDS.2064 or Paeniclostridium_sordellii_UMC4401__.RAST.CDS.869
Subsystem: Unassigned

1. Inorganic Diphosphatase, EC 3.6.1.1
   H2O + Diphosphate -> H+ + 2 phosphate  (cytoplasm)
   Genes: Paeniclostridium_sordellii_UMC4401__.RAST.CDS.3032
Subsystem: Oxidative phosphorylation

1. RE1944, EC 2.3.1.65
   ATP + Lipoate <-> lipoyl-AMP(1-) + Diphosphate  (cytoplasm)
   Genes: Paeniclostridium_sordellii_UMC4401__.RAST.CDS.3122
Subsystem: Lipoate metabolism

1. Isochorismate pyruvate-lyase (salicylate-forming), EC 4.1.99.-
   Isochorismate -> Pyruvate + Salicylic acid, o-Hydroxybenzoic acid  (cytoplasm)
   Genes: Paeniclostridium_sordellii_UMC4401__.RAST.CDS.641
Subsystem: Biosynthesis of siderophore group nonribosomal peptides

1. Selenophosphate Synthase, EC 2.7.9.3
   ATP + H2O + Selenide -> AMP + phosphate + Selenophosphate  (cytoplasm)
   Genes: Paeniclostridium_sordellii_UMC4401__.RAST.CDS.128
Subsystem: Selenoamino acid metabolism

1. Superoxide Dismutase, EC 1.15.1.1
   2 H+ + 2 superoxide -> Hydrogen peroxide + O2  (cytoplasm)
   Genes: Paeniclostridium_sordellii_UMC4401__.RAST.CDS.1864 or Paeniclostridium_sordellii_UMC4401__.RAST.CDS.1832
2. hydrogen peroxide reductase (thioredoxin), EC 1.11.1.7
   Hydrogen peroxide + Reduced thioredoxin -> 2 H2O + Oxidized thioredoxin  (cytoplasm)
   Genes: Paeniclostridium_sordellii_UMC4401__.RAST.CDS.14 or Paeniclostridium_sordellii_UMC4401__.RAST.CDS.2299 or Paeniclostridium_sordellii_UMC4401__.RAST.CDS.2058
Subsystem: ROS detoxification

1. DTDPglucose 4, 6-Dehydratase, EC 4.2.1.46
   dTDP-glucose(2-) -> dTDP-4-dehydro-6-deoxy-alpha-D-glucose(2-) + H2O  (cytoplasm)
   Genes: Paeniclostridium_sordellii_UMC4401__.RAST.CDS.636
Subsystem: Nucleotide sugar metabolism